Gut microbiome atlas model msp_1128: Valine, leucine and isoleucine biosynthesis
Organism: unclassified Agathobaculum (metagenomic species pangenome msp_1128)
5 reactions.
The model file names no subsystems; reactions are grouped by the subsystem or pathway that their identifiers have in BiGG, VMH, KEGG or MetaCyc, so a group may be only a fragment of its pathway.

1. (R)-2-Methylmalate hydro-lyase, EC 4.2.1.35
   D-Citramalate <-> H2O + Citraconate  (cytosol)

2. rxn02751
   H2O + Citraconate <-> D-erythro-3-Methylmalate  (cytosol)

3. 2-Isopropylmalate hydro-lyase, EC 4.2.1.33
   2-Isopropylmalate <-> H2O + 2-Isopropylmaleate  (cytosol)

4. 3-Isopropylmalate hydro-lyase, EC 4.2.1.33
   3-Isopropylmalate <-> H2O + 2-Isopropylmaleate  (cytosol)

5. 2-aceto-2-hydroxybutanoate synthase, EC 4.1.3.18
   Pyruvate + H+ + 2-Oxobutyrate -> CO2 + 2-Aceto-2-hydroxybutanoate  (cytosol)